A KEGG organism pathway
Organism: Monodelphis domestica (gray short-tailed opossum) (Eukaryotes > Animals > Mammals > Didelphimorphia)
The steps and any description are KEGG's general ones. This genome's genes are matched to them by orthology.

[Interactions and regulation]
* SEC31A/SEC31B/SEC13 binds SEC24C group (SEC24C, SEC24D, SEC24A, SEC23A, SEC23B, SEC24B) and SAR1A/SAR1B.
* PREB activates SAR1A/SAR1B.
* ERO1A/ERO1B activates PDIA4 group (PDIA4, P4HB, TXNDC5, ERP29, PDIA6).
* BCAP31 binds the complex of SSR3 group (SSR3, SSR2, SSR1, SSR4) + SEC61B group (SEC61B, SEC61A2, SEC61G, SEC61A1).
* SVIP inhibits UBXN1 group (UBXN1, UBXN4, NSFL1C, UBXN6, UBXN8, UBXN2A) and NPLOC4/100019358 [NPLOC4].
* SVIP binds VCP.
* UBXN1 group binds VCP.
* NPLOC4/100019358 [NPLOC4] binds VCP and UFD1.
* EIF2AK3 phosphorylates EIF2S1.
* EIF2AK3 activates NFE2L2.
* EIF2S1 activates ATF4.
* WFS1 inhibits ATF6/ATF6B.
* ERN1 activates TRAF2 and XBP1.
* TRAF2 activates MAP3K5.
* MAP3K5 activates MAP2K7.
* MAP2K7 activates MAPK9/MAPK10.
* BCL2 inhibits BAK1/BAX.
* BAK1/BAX activates CAPN2/CAPN1.
* CAPN2/CAPN1 activates 100032604 [CASP12]/100032606 [CASP12].

[Genes]
* HSPA4L (100009803): heat shock protein family [K09485]
* DNAJB12 (100009871): DnaJ heat shock protein family (Hsp40) member B12 [K09518]
* UBXN1 (100009956): UBX domain protein 1 [K24348]
* GANAB (100010274): glucosidase II alpha subunit [K05546; EC 3.2.1.207]
* DNAJB2 (100010432): DnaJ heat shock protein family (Hsp40) member B2 [K09508]
* SEC31A (100010573): SEC31 homolog A, COPII coat complex component [K14005]
* SEC31B (100010628): SEC31 homolog B, COPII coat complex component [K14005]
* SEC24C (100010690): SEC24 homolog C, COPII coat complex component [K14007]
* PRKCSH (100010762): protein kinase [K08288]
* OSTC (100010817): oligosaccharyltransferase complex non-catalytic subunit [K26501]
* BAG1 (100010838): BCL2 associated athanogene 1 [K09555]
* MAN1A2 (100010854): mannosidase alpha class 1A member 2 [K01230; EC 3.2.1.113]
* MBTPS2 (100011019): membrane bound transcription factor peptidase, site 2 [K07765; EC 3.4.24.85]
* SEC61B (100011332): Sec61 translocon beta subunit [K09481]
* SAR1A (100011342): secretion associated Ras related GTPase 1A [K07953; EC 3.6.5.-]
* SEC62 (100011374): SEC62 homolog, preprotein translocation factor [K12275]
* DERL2 (100011392): derlin 2 [K13989]
* 100011711: heat shock 70 kDa protein 6-like [K03283]
* PDIA3 (100011727): protein disulfide isomerase family [K08056; EC 5.3.4.1]
* SEC24D (100012026): SEC24 homolog D, COPII coat complex component [K14007]
* SSR3 (100012165): signal sequence receptor subunit 3 [K13251]
* ATF4 (100012224): activating transcription factor 4 [K04374]
* UBXN4 (100012279): UBX domain protein 4 [K24348]
* UBE2G2 (100012869): ubiquitin conjugating enzyme E2 G2 [K04555; EC 2.3.2.23]
* DNAJA2 (100012950): DnaJ heat shock protein family (Hsp40) member A2 [K09503]
* HSP90AB1 (100013102): heat shock protein 90 alpha family class [K04079]
* NSFL1C (100013261): NSFL1 cofactor [K14012]
* CUL1 (100013348): cullin 1 [K03347]
* EDEM1 (100013430): ER degradation enhancing alpha-mannosidase like protein 1 [K10084]
* RBX1 (100013521): ring-box 1 [K03868; EC 2.3.2.32]
* SEC61A2 (100013623): Sec61 translocon alpha 2 subunit [K10956]
* UBE2D1 (100013744): ubiquitin conjugating enzyme E2 D1 [K06689; EC 2.3.2.23]
* ATXN3 (100014030): ataxin 3 [K11863; EC 3.4.22.-]
* PDIA4 (100014120): protein disulfide isomerase family [K09582; EC 5.3.4.1]
* UBE2G1 (100014313): ubiquitin conjugating enzyme E2 G1 [K10575; EC 2.3.2.23]
* UBE2D3 (100014364): ubiquitin conjugating enzyme E2 D3 [K06689; EC 2.3.2.23]
* SAR1B (100014528): secretion associated Ras related GTPase 1B [K07953; EC 3.6.5.-]
* CRYAA (100014565): crystallin alpha [K09541]
* SKP1 (100014810): S-phase kinase associated protein 1 [K03094]
* HSP90B1 (100014854): heat shock protein 90 beta family member 1 [K09487]
* DNAJA1 (100014880): dnaJ homolog subfamily [K09502]
* 100015032: heat shock 70 kDa protein 6-like [K03283]
* AMFR (100015225): autocrine motility factor receptor [K10636; EC 2.3.2.36]
* ERO1A (100015490): endoplasmic reticulum oxidoreductase 1 alpha [K10950; EC 1.8.4.-]
* ATF6 (100015495): activating transcription factor 6 [K09054]
* HSPA5 (100015941): heat shock protein family [K09490; EC 5.6.1.10]
* STT3A (100016135): STT3A, catalytic subunit of the oligosaccharyltransferase complex [K07151; EC 2.4.99.18]
* PLAA (100016171): phospholipase A2 activating protein [K14018]
* BCL2 (100016570): BCL2, apoptosis regulator [K02161]
* SEC24A (100016895): SEC24 homolog A, COPII coat complex component [K14007]
* STUB1 (100016998): STIP1 homology and U-box containing protein 1 [K09561; EC 2.3.2.27]
* TRAF2 (100017243): TNF receptor associated factor 2 [K03173; EC 2.3.2.27]
* HSPBP1 (100017290): HSPA (Hsp70) binding protein 1 [K09562]
* MOGS (100017334): mannosyl-oligosaccharide glucosidase [K01228; EC 3.2.1.106]
* SYVN1 (100017483): synoviolin 1 [K10601; EC 2.3.2.27]
* SSR2 (100017584): signal sequence receptor subunit 2 [K13250]
* HSP90AA1 (100017761): heat shock protein 90 alpha family class [K04079]
* UBE2J2 (100017913): ubiquitin conjugating enzyme E2 J2 [K04554; EC 2.3.2.23]
* 100018391: F-box only protein 6-like [K10100]
* 100018430: F-box only protein 6-like [K10100]
* UBXN6 (100018491): UBX domain protein 6 [K14011]
* SEC61G (100018497): Sec61 translocon gamma subunit [K07342]
* FBXO2 (100018509): F-box protein 2 [K10099]
* CAPN2 (100018672): calpain 2 [K03853; EC 3.4.22.53]
* BAG2 (100018820): BCL2 associated athanogene 2 [K09556]
* WFS1 (100018961): wolframin ER transmembrane glycoprotein [K14020]
* MARCHF6 (100019081): membrane associated ring-CH-type finger 6 [K10661; EC 2.3.2.27]
* 100019358: nuclear protein localization protein 4 homolog [K14015]
* DNAJC5 (100019384): DnaJ heat shock protein family (Hsp40) member C5 [K09525]
* 100019508: calreticulin-like [K08057]
* MAGT1 (100019530): magnesium transporter 1 [K19478]
* DNAJC3 (100019766): DnaJ heat shock protein family (Hsp40) member C3 [K09523]
* UBXN8 (100019777): UBX domain protein 8 [K24351]
* UBQLN3 (100020316): ubiquilin 3 [K04523]
* DNAJB1 (100020436): DnaJ heat shock protein family (Hsp40) member B1 [K09507]
* HSPH1 (100020437): heat shock protein family H (Hsp110) member 1 [K09485]
* SSR1 (100020582): signal sequence receptor subunit 1 [K13249]
* VCP (100020775): valosin containing protein [K13525]
* SELENOS (100020895): selenoprotein S [K14025]
* TRAM1 (100020917): translocation associated membrane protein 1 [K14010]
* ERO1B (100021035): endoplasmic reticulum oxidoreductase 1 beta [K10976; EC 1.8.4.-]
* HERPUD1 (100021092): homocysteine inducible ER protein with ubiquitin like domain 1 [K14027]
* RAD23A (100021317): RAD23 homolog A, nucleotide excision repair protein [K10839]
* SEL1L (100021322): SEL1L ERAD E3 ligase adaptor subunit [K14026]
* SEC63 (100021554): SEC63 homolog, protein translocation regulator [K09540]
* UBQLN1 (100021674): ubiquilin 1 [K04523]
* LMAN1 (100021881): lectin, mannose binding 1 [K10080]
* KRTCAP2 (100021910): keratinocyte associated protein 2 [K28202]
* RAD23B (100022113): RAD23 homolog B, nucleotide excision repair protein [K10839]
* TUSC3 (100022202): tumor suppressor candidate 3 [K19478]
* DERL3 (100022455): derlin 3 [K13989]
* MAN1B1 (100022731): mannosidase alpha class 1B member 1 [K23741; EC 3.2.1.209]
* UBQLN4 (100022787): ubiquilin 4 [K04523]
* EIF2S1 (100023094): eukaryotic translation initiation factor 2 subunit alpha [K03237]
* CKAP4 (100023116): cytoskeleton associated protein 4 [K13999]
* 100023506: dolichyl-diphosphooligosaccharide--protein glycosyltransferase subunit 1-like [K12666]
* HSPA1L (100023576): heat shock 70 kDa protein 1-like [K03283]
* HSPA1A (100023597): heat shock 70 kDa protein 1 [K03283]
* MAN1A1 (100023598): mannosyl-oligosaccharide 1,2-alpha-mannosidase IA [K01230; EC 3.2.1.113]
* RNF5 (100024090): ring finger protein 5 [K10666; EC 2.3.2.27]
* EDEM3 (100024412): ER degradation enhancing alpha-mannosidase like protein 3 [K10086]
* SEC13 (100024424): SEC13 homolog, nuclear pore and COPII coat complex component [K14004]
* UBE4B (100024477): ubiquitination factor E4B [K10597; EC 2.3.2.27]
* SEC23A (100024520): Sec23 homolog A, coat complex II component [K14006]
* SIL1 (100025398): SIL1 nucleotide exchange factor [K14001]
* P4HB (100025595): prolyl 4-hydroxylase subunit beta [K09580; EC 5.3.4.1]
* ATF6B (100025603): activating transcription factor 6 beta [K09049]
* UBE2D2 (100025703): ubiquitin conjugating enzyme E2 D2 [K06689; EC 2.3.2.23]
* UBE2J1 (100025732): ubiquitin conjugating enzyme E2 J1 [K10578; EC 2.3.2.23]
* UBE2D4 (100025846): ubiquitin conjugating enzyme E2 D4 (putative) [K06689; EC 2.3.2.23]
* DERL1 (100025904): derlin 1 [K11519]
* PREB (100025983): prolactin regulatory element binding [K14003]
* DNAJC1 (100026035): DnaJ heat shock protein family (Hsp40) member C1 [K09521]
* UGGT1 (100026371): UDP-glucose glycoprotein glucosyltransferase 1 [K11718; EC 2.4.1.-]
* ERN1 (100026418): endoplasmic reticulum to nucleus signaling 1 [K08852; EC 2.7.11.1, 3.1.26.-]
* CRYAB (100026448): crystallin alpha [K09542]
* NFE2L2 (100026605): nuclear factor, erythroid 2 like 2 [K05638]
* MAP2K7 (100026752): mitogen-activated protein kinase kinase 7 [K04431; EC 2.7.12.2]
* DNAJB11 (100026932): DnaJ heat shock protein family (Hsp40) member B11 [K09517]
* UGGT2 (100026941): UDP-glucose glycoprotein glucosyltransferase 2 [K11718; EC 2.4.1.-]
* DDOST (100027060): dolichyl-diphosphooligosaccharide--protein glycosyltransferase non-catalytic subunit [K12670]
* CALR (100027415): calreticulin [K08057]
* BAK1 (100027503): BCL2 antagonist/killer 1 [K14021]
* DNAJC10 (100027641): DnaJ heat shock protein family (Hsp40) member C10 [K09530; EC 1.8.4.-]
* TXNDC5 (100027722): thioredoxin domain containing 5 [K13984; EC 5.3.4.1]
* SEC61A1 (100027900): Sec61 translocon alpha 1 subunit [K10956]
* MAPK9 (100028089): mitogen-activated protein kinase 9 [K04440; EC 2.7.11.24]
* RPN1 (100028151): ribophorin I [K12666]
* CANX (100028218): calnexin [K08054]
* TMEM258 (100028506): transmembrane protein 258 [K26502]
* RNF185 (100028582): ring finger protein 185 [K10666; EC 2.3.2.27]
* ERP29 (100029273): endoplasmic reticulum protein 29 [K09586]
* DNAJC5B (100029362): DnaJ heat shock protein family (Hsp40) member C5 beta [K09525]
* UFD1 (100029434): ubiquitin fusion degradation 1 like (yeast) [K14016]
* EIF2AK3 (100029557): eukaryotic translation initiation factor 2 alpha kinase 3 [K08860; EC 2.7.11.1]
* DAD1 (100030246): defender against cell death 1 [K12668]
* NPLOC4 (100030301): NPL4 homolog, ubiquitin recognition factor [K14015]
* CAPN1 (100030405): calpain 1 [K01367; EC 3.4.22.52]
* BAX (100030412): BCL2 associated X, apoptosis regulator [K02159]
* XBP1 (100030619): X-box binding protein 1 [K09027]
* HSPA8 (100030633): heat shock protein family [K03283]
* UBXN2A (100030934): UBX domain protein 2A [K24349]
* DNAJC5G (100031060): DnaJ heat shock protein family (Hsp40) member C5 gamma [K09525]
* HYOU1 (100031315): hypoxia up-regulated 1 [K09486]
* SEC23B (100031443): Sec23 homolog B, coat complex II component [K14006]
* OS9 (100031487): OS9, endoplasmic reticulum lectin [K10088]
* MAP3K5 (100031527): mitogen-activated protein kinase kinase kinase 5 [K04426; EC 2.7.11.25]
* NGLY1 (100031666): N-glycanase 1 [K01456; EC 3.5.1.52]
* PDIA6 (100031949): protein disulfide isomerase family [K09584; EC 5.3.4.1]
* LMAN2 (100031965): lectin, mannose binding 2 [K10082]
* ERLEC1 (100032077): endoplasmic reticulum lectin 1 [K14008]
* EDEM2 (100032432): ER degradation enhancing alpha-mannosidase like protein 2 [K10085]
* PRKN (100032502): parkin RBR E3 ubiquitin protein ligase [K04556; EC 2.3.2.31]
* 100032604: caspase-12-like [K04741; EC 3.4.22.-]
* 100032606: caspase-13-like [K04741; EC 3.4.22.-]
* 100032797: heat shock protein SSC1, mitochondrial-like [K03283]
* RPN2 (100032810): ribophorin II [K12667]
* RRBP1 (100033260): ribosome binding protein 1 [K14000]
* SEL1L2 (100033267): SEL1L2 ERAD E3 ligase adaptor subunit [K14026]
* YOD1 (100616747): YOD1 deubiquitinase [K13719; EC 3.1.2.-]
* SEC24B (100616850): SEC24 homolog B, COPII coat complex component [K14007]
* MBTPS1 (100617183): membrane bound transcription factor peptidase, site 1 [K08653; EC 3.4.21.112]
* MAN1C1 (100617488): mannosidase alpha class 1C member 1 [K01230; EC 3.2.1.113]
* MAPK10 (100618895): mitogen-activated protein kinase 10 [K04440; EC 2.7.11.24]
* LMAN1L (103093985): lectin, mannose binding 1 like [K10081]
* 103094574: ribosome-binding protein 1-like [K14000]
* SVIP (103096213): small VCP interacting protein [K14014]
* 103100712: heat shock cognate 71 kDa protein-like [K03283]
* BCAP31 (107650310): B-cell receptor-associated protein 31 [K14009]
* SSR4 (554241): signal sequence receptor subunit 4 [K04571]

[Compounds on the reference map, across all species]
Calcium cation; (Glc)3 (GlcNAc)2 (Man)9 (Asn)1; (Glc)1 (GlcNAc)2 (Man)9 (Asn)1; (GlcNAc)2 (Man)9 (Asn)1; (GlcNAc)2 (Man)5 (Asn)1; (GlcNAc)2 (Man)8 (Asn)1

Name of this pathway: Protein processing in endoplasmic reticulum - Monodelphis domestica (gray short-tailed opossum)
KEGG pathway mdo04141
Class: Genetic Information Processing > Folding, sorting and degradation

The endoplasmic reticulum (ER) is a subcellular organelle where proteins are folded with the help of lumenal chaperones. Newly synthesized peptides enter the ER via the sec61 pore and are glycosylated. Correctly folded proteins are packaged into transport vesicles that shuttle them to the Golgi complex. Misfolded proteins are retained within the ER lumen in complex with molecular chaperones. Proteins that are terminally misfolded bind to BiP and are directed toward degradation through the proteasome in a process called ER-associated degradation (ERAD). Accumulation of misfolded proteins in the ER causes ER stress and activates a signaling pathway called the unfolded protein response (UPR). In certain severe situations, however, the protective mechanisms activated by the UPR are not sufficient to restore normal ER function and cells die by apoptosis.

[Related pathways]
* N-Glycan biosynthesis; Proteasome; Protein export; Apoptosis; Type II diabetes mellitus; Alzheimer disease; Parkinson disease; Prion disease
